MapMan bin: Cell cycle organisation > DNA replication > maturation > ribonuclease H2 complex > subunit B
Species: Panicum hallii
Database: MapMan bin assignment (PLAZA 5.0)
Identifier: 13.2.4.1.2
Parent bin: Cell cycle organisation > DNA replication > maturation > ribonuclease H2 complex

Genes assigned to this bin (1):
- Pahal.7G189600
